Pentose phosphate pathway in Methanosaeta thermophila (strain DSM 6194 / PT)
Subsystem of Path2Models BMID000000140760, a genome-scale metabolic model of Methanosaeta thermophila (strain DSM 6194 / PT). It holds 12 reactions and 23 genes.
The model assigns no subsystems; reactions are grouped by the KEGG pathway of their KEGG reaction, so a group may be only a fragment of its pathway. Arrows are two-way because the pipeline did not curate directions.

1. D-fructose-1,6-bisphosphate D-glyceraldehyde-3-phosphate-lyase (glycerone-phosphate-forming) (MNXR2184_i), EC 4.1.2.13
   D-fructofuranose 1,6-bisphosphate(4-) <=> D-glyceraldehyde 3-phosphate + glycerone phosphate  (intracellular)
   Genes: MTHE_RS01935 or MTHE_RS02715 or MTHE_RS03165 or MTHE_RS06840 or fbp or MetaCyc_GHKI_388_MONOMER or MetaCyc_GHKI_543_MONOMER or MetaCyc_GHKI_633_MONOMER or MetaCyc_GHKI_1351_MONOMER

2. D-glyceraldehyde 3-phosphate:NADP+ oxidoreductase (MNXR6972_i), EC 1.2.1.9
   H2O + NADP(+) + D-glyceraldehyde 3-phosphate <=> 2 H(+) + 3-phospho-D-glycerate + NADPH  (intracellular)
   Genes: MTHE_RS04685

3. ATP:D-fructose-6-phosphate 1-phosphotransferase (MNXR39694_i), EC 2.7.1.11
   H(+) + D-fructofuranose 1,6-bisphosphate(4-) + ADP <=> ATP + beta-D-fructofuranose 6-phosphate(2-)  (intracellular)
   Genes: pfkB or MTHE_RS06320 or fbp

4. D-Fructose-1,6-bisphosphate 1-phosphohydrolase (MNXR39683_i), EC 3.1.3.11
   H2O + D-fructofuranose 1,6-bisphosphate(4-) <=> beta-D-fructofuranose 6-phosphate(2-) + phosphate  (intracellular)
   Genes: fbp or pfkB or MTHE_RS06320

5. alpha-D-Glucose 6-phosphate ketol-isomerase (MNXR35757_i), EC 5.3.1.9
   beta-D-fructofuranose 6-phosphate(2-) <=> alpha-D-glucose 6-phosphate(2-)  (intracellular)
   Genes: MTHE_RS05965 or MetaCyc_GHKI_1179_MONOMER

6. alpha-D-Glucose 6-phosphate ketol-isomerase (MNXR6501_i), EC 5.1.3.15, 5.3.1.9
   alpha-D-glucose 6-phosphate(2-) <=> beta-D-glucose 6-phosphate(2-)  (intracellular)
   Genes: MTHE_RS05965

7. ADP:D-fructose-6-phosphate 1-phosphotransferase (MNXR39702_i), EC 2.7.1.146
   H(+) + AMP + D-fructofuranose 1,6-bisphosphate(4-) <=> ADP + beta-D-fructofuranose 6-phosphate(2-)  (intracellular)
   Genes: MTHE_RS06320 or pfkB or fbp or MetaCyc_GHKI_1250_MONOMER

8. D-arabino-hex-3-ulose-6-phosphate isomerase (MNXR36673_i), EC 5.3.1.27
   beta-D-fructofuranose 6-phosphate(2-) <=> D-arabino-hex-3-ulose 6-phosphate(2-)  (intracellular)
   Genes: hxlA

9. D-arabino-hex-3-ulose-6-phosphate formaldehyde-lyase (D-ribulose-5-phosphate-forming) (MNXR5933_i), EC 4.1.2.-, 4.1.2.43
   D-ribulose 5-phosphate(2-) + formaldehyde <=> D-arabino-hex-3-ulose 6-phosphate(2-)  (intracellular)
   Genes: hxlA or MTHE_RS05155 or MetaCyc_GHKI_463_MONOMER or MetaCyc_GHKI_1020_MONOMER

10. ATP:D-ribose-5-phosphate diphosphotransferase (MNXR55861_i), EC 2.7.6.1
   H(+) + AMP + 5-phosphoribosyl diphosphate <=> ATP + D-ribose 5-phosphate  (intracellular)
   Genes: MTHE_RS02095 or MetaCyc_GHKI_420_MONOMER

11. D-ribose-5-phosphate aldose-ketose-isomerase (MNXR55894_i), EC 5.3.1.20, 5.3.1.6
   D-ribulose 5-phosphate(2-) <=> D-ribose 5-phosphate  (intracellular)
   Genes: rpiA or MetaCyc_GHKI_372_MONOMER

12. glyceraldehyde ferredoxin oxidoreductase (MNXR18225_i), EC 1.2.7.5
   H(+) + reduced ferredoxin + D-glycerate <=> oxidized ferredoxin + H2O + D-glyceraldehyde  (intracellular)
   Genes: MTHE_RS04685

Genes: MTHE_RS01935, MTHE_RS02715, MTHE_RS03165, MTHE_RS06840, fbp, MetaCyc_GHKI_388_MONOMER, MetaCyc_GHKI_543_MONOMER, MetaCyc_GHKI_633_MONOMER, MetaCyc_GHKI_1351_MONOMER, pfkB, MTHE_RS06320, MTHE_RS05965, MetaCyc_GHKI_1179_MONOMER, MetaCyc_GHKI_1250_MONOMER, MTHE_RS02095, MetaCyc_GHKI_420_MONOMER, rpiA, MetaCyc_GHKI_372_MONOMER, MTHE_RS04685, hxlA, MTHE_RS05155, MetaCyc_GHKI_463_MONOMER, MetaCyc_GHKI_1020_MONOMER